MapMan bin: Protein biosynthesis > organelle machinery > translation initiation > initiation factor (IF-2)
Species: Chara braunii
Database: MapMan bin assignment (PLAZA 5.0)
Identifier: 17.7.3.3
Parent bin: Protein biosynthesis > organelle machinery > translation initiation

Genes assigned to this bin (1):
- CBR_g12031
